One subsystem of EMBL GEMs Asaia bogorensis NBRC 16594, a genome-scale metabolic model of Asaia bogorensis NBRC 16594: 13 reactions and 14 genes.
The model file names no subsystems; reactions are grouped by the subsystem or pathway that their identifiers have in BiGG, VMH, KEGG or MetaCyc, so a group may be only a fragment of its pathway.

1. Aspartate kinase, EC 2.7.2.4
   L-Aspartate + ATP <=> 4-Phospho-L-aspartate + ADP  (cytosol)
   Genes: Asbog_RS05720 [WP_083510730_1]

2. Aspartate-semialdehyde dehydrogenase, EC 1.2.1.11
   L-Aspartate 4-semialdehyde + Nicotinamide adenine dinucleotide phosphate + Phosphate <=> 4-Phospho-L-aspartate + H+ + Nicotinamide adenine dinucleotide phosphate - reduced  (cytosol)
   Genes: Asbog_RS01995 [WP_062163899_1]

3. L-allo-threonine dehydrogenase, EC 1.1.1.381
   L-Allo-threonine + Nicotinamide adenine dinucleotide phosphate <=> L-2-Amino-3-oxobutanoate + H+ + Nicotinamide adenine dinucleotide phosphate - reduced  (cytosol)
   Genes: WP_062163906.1

4. Homoserine dehydrogenase (NADPH), EC 1.1.1.3
   L-Homoserine + Nicotinamide adenine dinucleotide phosphate <=> L-Aspartate 4-semialdehyde + H+ + Nicotinamide adenine dinucleotide phosphate - reduced  (cytosol)
   Genes: Asbog_RS00615 [WP_062163716_1]

5. Dihydrodipicolinate synthase
   L-Aspartate 4-semialdehyde + Pyruvate => 2,3-Dihydrodipicolinate + H+ + 2 H2O  (cytosol)
   Genes: dapA [WP_062164381_1]

6. Dihydrodipicolinate reductase (NADPH), EC 1.3.1.26
   2,3-Dihydrodipicolinate + H+ + Nicotinamide adenine dinucleotide phosphate - reduced => Nicotinamide adenine dinucleotide phosphate + 2,3,4,5-Tetrahydrodipicolinate  (cytosol)
   Genes: dapB [WP_062165569_1]

7. Tetrahydrodipicolinate succinylase, EC 2.3.1.117
   H2O + Succinyl-CoA + 2,3,4,5-Tetrahydrodipicolinate => Coenzyme A + N-Succinyl-2-L-amino-6-oxoheptanedioate  (cytosol)
   Genes: dapD [WP_023978513_1]

8. Succinyldiaminopimelate transaminase, EC 2.6.1.17
   2-Oxoglutarate + N-Succinyl-LL-2,6-diaminoheptanedioate <=> L-Glutamate + N-Succinyl-2-L-amino-6-oxoheptanedioate  (cytosol)
   Genes: Asbog_RS00160 [WP_062163642_1]

9. Homoserine kinase, EC 2.7.1.39
   ATP + L-Homoserine => ADP + H+ + O-Phospho-L-homoserine  (cytosol)
   Genes: thrB [WP_062164283_1]

10. Threonine synthase, EC 4.2.3.1
   H2O + O-Phospho-L-homoserine => Phosphate + L-Threonine  (cytosol)
   Genes: thrC [WP_062164863_1]

11. Succinyl-diaminopimelate desuccinylase, EC 3.5.1.18
   H2O + N-Succinyl-LL-2,6-diaminoheptanedioate => LL-2,6-Diaminoheptanedioate + Succinate  (cytosol)
   Genes: WP_062164920.1 or Asbog_RS02500 [WP_083510664_1]

12. Diaminopimelate epimerase, EC 5.1.1.7
   LL-2,6-Diaminoheptanedioate <=> Meso-2,6-Diaminoheptanedioate  (cytosol)
   Genes: dapF [WP_062165334_1]

13. Diaminopimelate decarboxylase, EC 4.1.1.20
   Meso-2,6-Diaminoheptanedioate + H+ => CO2 + L-Lysine  (cytosol)
   Genes: WP_023978376.1

Genes: Asbog_RS01995, Asbog_RS05720, WP_062163906.1, WP_023978376.1, dapF, dapB, dapA, Asbog_RS00615, thrB, WP_062164920.1, Asbog_RS02500, Asbog_RS00160, dapD, thrC

Subsystem: Threonine and Lysine Metabolism